One subsystem of AGORA2 Clostridium sticklandii DSM 519, a genome-scale metabolic model of Clostridium sticklandii DSM 519, version 2.01: 16 reactions and 17 genes.

- ATP + 5-Phospho-alpha-D-ribose 1-diphosphate → Diphosphate + 1-(5-Phosphoribosyl)-ATP in the cytosol. ATP phosphoribosyltransferase (EC 2.4.2.17), encoded by 499177.3.peg.513 or 499177.3.peg.518. MetaNetX MNXR68424.
- H2O + 1-(5-Phosphoribosyl)-ATP → H+ + Diphosphate + 1-(5-Phosphoribosyl)-AMP in the cytosol. phosphoribosyl-ATP pyrophosphatase (EC 3.6.1.31), encoded by 499177.3.521_4.peg. MetaNetX MNXR4426.
- H2O + 1-(5-Phosphoribosyl)-AMP → 1-(5-Phosphoribosyl)-5-[(5-phosphoribosylamino)methylideneamino]imidazole-4-carboxamide in the cytosol. phosphoribosyl-AMP cyclohydrolase (EC 3.5.4.19), encoded by 499177.3.520_5.peg. MetaNetX MNXR4424.
- 1-(5-Phosphoribosyl)-5-[(5-phosphoribosylamino)methylideneamino]imidazole-4-carboxamide ⇌ 5-[(5-phospho-1-deoxyribulos-1-ylamino)methylideneamino]-1-(5-phosphoribosyl)imidazole-4-carboxamide in the cytosol. 1-(5-phosphoribosyl)-5-[(5-phosphoribosylamino)methylideneamino)imidazole-4-carboxamide isomerase (EC 5.3.1.16), encoded by 499177.3.518_6.peg. MetaNetX MNXR4439.
- L-glutamine + 5-[(5-phospho-1-deoxyribulos-1-ylamino)methylideneamino]-1-(5-phosphoribosyl)imidazole-4-carboxamide → 5-Amino-1-(5-Phospho-D-ribosyl)imidazole-4-carboxamide + D-erythro-1-(Imidazol-4-yl)glycerol 3-phosphate + L-glutamate + H+ in the cytosol. Imidazole-glycerol-3-phosphate synthase (EC 2.4.2.-), encoded by 499177.3.peg.517. MetaNetX MNXR31741.
- D-erythro-1-(Imidazol-4-yl)glycerol 3-phosphate → H2O + 3-(Imidazol-4-yl)-2-oxopropyl phosphate in the cytosol. imidazoleglycerol-phosphate dehydratase (EC 4.2.1.19), encoded by 499177.3.516_8.peg. MetaNetX MNXR3090.
- 2-Oxoglutarate + L-Histidinol phosphate ⇌ L-glutamate + 3-(Imidazol-4-yl)-2-oxopropyl phosphate in the cytosol. Histidinol-phosphate aminotransferase (EC 2.6.1.9), encoded by 499177.3.515_9.peg. MetaNetX MNXR31722.
- H2O + L-Histidinol phosphate → L-Histidinol + phosphate in the cytosol. histidinol-phosphatase (EC 3.1.3.15), encoded by 499177.3.2349_11.peg. MetaNetX MNXR2969.
- H2O + L-Histidinol + 2 NAD+ → 3 H+ + L-histidine + 2 NADH in the cytosol. histidinol dehydrogenase (EC 1.1.1.23), encoded by 499177.3.514_15.peg. MetaNetX MNXR2968.
- L-histidine → Ammonium + Urocanate in the cytosol. Histidase (EC 4.3.1.3), encoded by g.1828.peg.1167. MetaNetX MNXR83116.
- H2O + Urocanate → 4-Imidazolone-5-propanoate in the cytosol. Urocanase (EC 4.2.1.49), encoded by g.1828.peg.1310. KEGG R02914; MetaNetX MNXR105150.
- 4-Imidazolone-5-propanoate + H2O → N-Formimidoyl-L-glutamate + H+ in the cytosol. Imidazolonepropionase (EC 3.5.2.7), encoded by g.1828.peg.532. Rhea 23663; KEGG R02288; MetaNetX MNXR100896.
- N-Formimidoyl-L-glutamate + H2O + H+ → Formamide + L-glutamate in the cytosol. formimidoylglutamase (EC 3.5.3.8), encoded by g.1828.peg.1337 or g.1828.peg.1931. MetaNetX MNXR33152.
- L-Histidinol + NAD+ ⇌ H+ + L-Histidinal + NADH in the cytosol. L-histidinol:NAD+ oxidoreductase, encoded by g.1828.peg.2162 or g.1828.peg.2162. MetaNetX MNXR58251.
- H2O + L-Histidinal + NAD+ → 2 H+ + L-histidine + NADH in the cytosol. L-histidinal:NAD+ oxidoreductase, encoded by g.1828.peg.2162 or g.1828.peg.2162. MetaNetX MNXR59227.
- H2O + imidazole-4-acetaldehyde + NAD+ → 2 H+ + imidazol-4-ylacetate + NADH in the cytosol. Imidazole Acetaldeyde Dehydrogenase (EC 1.2.1.3), encoded by g.1828.peg.2211. Rhea 31062; KEGG R04065; MetaNetX MNXR95745.

Subsystem: Histidine metabolism